Moraxella catarrhalis 74P58B1
=============================

Carbohydrate-active enzymes of this genome, by CAZy family (locus or protein name [GenBank protein]).
Taxonomy ID: 480
Lineage: cellular organisms; Bacteria; Pseudomonadati; Pseudomonadota; Gammaproteobacteria; Moraxellales; Moraxellaceae; Moraxella
Glycoside Hydrolases (GH) in 6 proteins; GlycosylTransferases (GT) in 13 proteins; Carbohydrate Esterases (CE) in 1 proteins; Carbohydrate-Binding Modules (CBM) in 4 proteins

GH3 (1): EJK52_0282 [AZQ87950.1]
GH23 (2): EJK52_0715 [AZQ86662.1]; EJK52_1509 [AZQ87876.1]
GH23+CBM50+CBM50+CBM50+CBM50+CBM50+CBM50 (1): EJK52_1052 (SafA) [AZQ87073.1]
GH103 (2): EJK52_0970 [AZQ86539.1]; EJK52_0209 [AZQ88129.1]
GT2+GT2 (1): EJK52_1143 [AZQ86972.1]
GT4 (3): EJK52_1119 [AZQ86467.1]; EJK52_1146 [AZQ87381.1]; EJK52_1145 [AZQ87369.1]
GT19 (1): EJK52_1219 (LpxB) [AZQ86814.1]
GT25 (1): EJK52_1144 [AZQ87741.1]
GT28 (1): EJK52_0302 (MurG) [AZQ87256.1]
GT30 (1): EJK52_1430 [AZQ88189.1]
GT32 (1): EJK52_1147 [AZQ88153.1]
GT51 (3): EJK52_1214 (MtgA) [AZQ86739.1]; EJK52_0468 [AZQ86622.1]; EJK52_0658 (MrcB) [AZQ88305.1]
GT119 (1): EJK52_1591 [AZQ87508.1]
CE11 (1): EJK52_0460 (LpxC) [AZQ86705.1]
CBM50 (3): EJK52_1482 [AZQ86521.1]; EJK52_1170 [AZQ87588.1]; EJK52_1604 [AZQ87664.1]